Organism: Hippea maritima DSM 10411. Proteins placed by automatic annotation (unreviewed entries).

Sub-pathway: L-tryptophan from chorismate
Step 2 of 5: anthranilate phosphoribosyltransferase (EC 2.4.2.18). Genes: trpD (Hipma_1562, F2LU55)
  N-(5-phospho-beta-D-ribosyl)anthranilate + diphosphate = 5-phospho-alpha-D-ribose 1-diphosphate + anthranilate [RHEA:11768]
Step 3 of 5: phosphoribosylanthranilate isomerase (EC 5.3.1.24). Genes: trpF (Hipma_1564, F2LU57)
  N-(5-phospho-beta-D-ribosyl)anthranilate = 1-(2-carboxyphenylamino)-1-deoxy-D-ribulose 5-phosphate [RHEA:21540]
Step 4 of 5: indole-3-glycerol-phosphate synthase (EC 4.1.1.48). Genes: Hipma_1563 (F2LU56)
  1-(2-carboxyphenylamino)-1-deoxy-D-ribulose 5-phosphate + H(+) = (1S,2R)-1-C-(indol-3-yl)glycerol 3-phosphate + CO2 + H2O [RHEA:23476]
Step 5 of 5: tryptophan synthase (EC 4.2.1.20). Genes: trpB (Hipma_0432, F2LU05), trpB (Hipma_1565, F2LU58), Hipma_1566 (F2LU59)
  (1S,2R)-1-C-(indol-3-yl)glycerol 3-phosphate + L-serine = D-glyceraldehyde 3-phosphate + L-tryptophan + H2O [RHEA:10532]

Not placed at a step:
Other members. Genes: Hipma_0972 (F2LW04)

Pathway: L-tryptophan biosynthesis (amino-acid biosynthesis) in Hippea maritima DSM 10411.
